N-acetylneuraminate metabolism in Mandrillus leucophaeus

Class: Amino-sugar metabolism. Proteins placed by automatic annotation (unreviewed entries).

Member: N-acylneuraminate cytidylyltransferase (EC 2.7.7.43). Genes: ENSMLEG00000028734.1 (A0A2K5Y0K6)
  an N-acylneuraminate + CTP = a CMP-N-acyl-beta-neuraminate + diphosphate [RHEA:11344]
Member: CMP-N-acetylneuraminate monooxygenase (EC 1.14.18.2). Genes: ENSMLEG00000043455.1 (A0A2K6AFG5)
  CMP-N-acetyl-beta-neuraminate + 2 Fe(II)-[cytochrome b5] + O2 + 2 H(+) = CMP-N-glycoloyl-beta-neuraminate + 2 Fe(III)-[cytochrome b5] + H2O [RHEA:16145]
